Organism: Klebsiella terrigena. Proteins placed by automatic annotation (unreviewed entries).

Member: trehalose-phosphatase (EC 3.1.3.12). Genes: otsB (NCTC9997_02360, A0A485BU49)
  alpha,alpha-trehalose 6-phosphate + H2O = alpha,alpha-trehalose + phosphate [RHEA:23420]

Pathway: trehalose biosynthesis (glycan biosynthesis) in Klebsiella terrigena.
